Alanine, aspartate and glutamate metabolism - Staphylococcus schleiferi 2317-03
KEGG pathway sscz00250
Organism: Staphylococcus schleiferi 2317-03 (Prokaryotes > Bacteria > Bacilli > Staphylococcus)
Genes are placed on KEGG's reference pathway by orthology. The organism may not use every step.
Class: Metabolism > Amino acid metabolism

Reactions
  Succinate semialdehyde => Succinate. Succinate semialdehyde + NAD+ + H2O <=> Succinate + NADH + H+ (R00713, EC 1.2.1.16). Catalysed by succinate-semialdehyde dehydrogenase / glutarate-semialdehyde dehydrogenase: gabD (RN70_01950).
  Succinate semialdehyde => Succinate. Succinate semialdehyde + NADP+ + H2O <=> Succinate + NADPH + H+ (R00714, EC 1.2.1.16, 1.2.1.79). Catalysed by succinate-semialdehyde dehydrogenase / glutarate-semialdehyde dehydrogenase: gabD.
  L-Glutamate <=> Ammonia + 2-Oxoglutarate. L-Glutamate + NAD+ + H2O <=> 2-Oxoglutarate + Ammonia + NADH + H+ (R00243, EC 1.4.1.2). Catalysed by glutamate dehydrogenase: RN70_09445.
  L-Glutamate <=> Ammonia + 2-Oxoglutarate. L-Glutamate + NADP+ + H2O <=> 2-Oxoglutarate + Ammonia + NADPH + H+ (R00248, EC 1.4.1.13). Catalysed by glutamate synthase (NADPH) large chain: RN70_11745; glutamate synthase (NADPH) small chain: RN70_11740.
  L-Glutamine + 2-Oxoglutarate => L-Glutamate. 2 L-Glutamate + NADP+ <=> L-Glutamine + 2-Oxoglutarate + NADPH + H+ (R00114, EC 1.4.1.13). Catalysed by glutamate synthase (NADPH) large chain: RN70_11745; glutamate synthase (NADPH) small chain: RN70_11740.
  L-Glutamate => L-Glutamine. ATP + L-Glutamate + Ammonia <=> ADP + Orthophosphate + L-Glutamine (R00253, EC 6.3.1.2). Catalysed by glutamine synthetase: RN70_07680.
  L-Glutamine => Ammonia + L-Glutamate. L-Glutamine + H2O <=> L-Glutamate + Ammonia (R00256, EC 3.5.1.2, 6.3.5.5). Catalysed by carbamoyl-phosphate synthase large subunit: RN70_08320; carbamoyl-phosphate synthase small subunit: RN70_08325; phosphoribosylformylglycinamidine synthase subunit PurQ / glutaminase: RN70_08860.
  L-Glutamine => Carbamoyl phosphate. 2 ATP + L-Glutamine + HCO3- + H2O <=> 2 ADP + Orthophosphate + L-Glutamate + Carbamoyl phosphate (R00575, EC 6.3.5.5). Catalysed by carbamoyl-phosphate synthase large subunit: RN70_08320; carbamoyl-phosphate synthase small subunit: RN70_08325.
  2-Oxoglutaramate => 2-Oxoglutarate. 2-Oxoglutaramate + H2O <=> 2-Oxoglutarate + Ammonia (R00269, EC 3.5.1.3). Catalysed by omega-amidase: RN70_04190.
  L-Glutamine => D-Glucosamine 6-phosphate. L-Glutamine + D-Fructose 6-phosphate <=> L-Glutamate + D-Glucosamine 6-phosphate (R00768, EC 2.6.1.16). Catalysed by glutamine---fructose-6-phosphate transaminase (isomerizing): RN70_03645.
  L-Glutamine => 5-Phosphoribosylamine. 5-Phosphoribosylamine + Diphosphate + L-Glutamate <=> L-Glutamine + 5-Phospho-alpha-D-ribose 1-diphosphate + H2O (R01072, EC 2.4.2.14). Catalysed by amidophosphoribosyltransferase: RN70_08850.
  (S)-1-Pyrroline-5-carboxylate <=> L-Glutamate. (S)-1-Pyrroline-5-carboxylate + NAD+ + 2 H2O <=> L-Glutamate + NADH + H+ (R00707, EC 1.2.1.88). Catalysed by 1-pyrroline-5-carboxylate dehydrogenase: RN70_09455.
  (S)-1-Pyrroline-5-carboxylate <=> L-Glutamate. (S)-1-Pyrroline-5-carboxylate + NADP+ + 2 H2O <=> L-Glutamate + NADPH + H+ (R00708, EC 1.2.1.88). Catalysed by 1-pyrroline-5-carboxylate dehydrogenase: RN70_09455.
  Pyruvate => L-Alanine. L-Alanine + NAD+ + H2O <=> Pyruvate + Ammonia + NADH + H+ (R00396, EC 1.4.1.1). Catalysed by alanine dehydrogenase: RN70_01175, RN70_05475.
  2-Oxosuccinamate => Oxaloacetate. 2-Oxosuccinamate + H2O <=> Oxaloacetate + Ammonia (R00348, EC 3.5.1.3). Catalysed by omega-amidase: RN70_04190.
  L-Aspartate => Oxaloacetate. L-Aspartate + H2O + Oxygen <=> Oxaloacetate + Ammonia + Hydrogen peroxide (R00357, EC 1.4.3.16). Catalysed by L-aspartate oxidase: RN70_01060.
  L-Asparagine => L-Aspartate. L-Asparagine + H2O <=> L-Aspartate + Ammonia (R00485, EC 3.5.1.1). Catalysed by L-asparaginase: RN70_06525.
  L-Aspartate => N6-(1,2-Dicarboxyethyl)-AMP. GTP + IMP + L-Aspartate <=> GDP + Orthophosphate + N6-(1,2-Dicarboxyethyl)-AMP (R01135, EC 6.3.4.4). Catalysed by adenylosuccinate synthase: RN70_00095.
  N6-(1,2-Dicarboxyethyl)-AMP => Fumarate. N6-(1,2-Dicarboxyethyl)-AMP <=> Fumarate + AMP (R01083, EC 4.3.2.2). Catalysed by adenylosuccinate lyase: RN70_04385.
  L-Aspartate => N-Carbamoyl-L-aspartate. Carbamoyl phosphate + L-Aspartate <=> Orthophosphate + N-Carbamoyl-L-aspartate (R01397, EC 2.1.3.2). Catalysed by aspartate carbamoyltransferase catalytic subunit: RN70_08335.
  L-Aspartate => N-(L-Arginino)succinate. ATP + L-Citrulline + L-Aspartate <=> AMP + Diphosphate + N-(L-Arginino)succinate (R01954, EC 6.3.4.5). Catalysed by argininosuccinate synthase: RN70_09430.
  N-(L-Arginino)succinate => Fumarate. N-(L-Arginino)succinate <=> Fumarate + L-Arginine (R01086, EC 4.3.2.1). Catalysed by argininosuccinate lyase: RN70_09435.
